Pathway: Base excision repair - Candidatus Mycosynbacter amalyticus
KEGG pathway mama03410
Organism: Candidatus Mycosynbacter amalyticus (Prokaryotes > Bacteria > Bacteria incertae sedis > Mycosynbacter)
Genes are placed on KEGG's reference pathway by orthology. The organism may not use every step.
Only part of this genome's gene assignments is listed here.
Class: Genetic Information Processing > Replication and repair

Genes
xth (GII36_02380): exodeoxyribonuclease III [K01142; EC 3.1.11.2]
GII36_04270: DNA-3-methyladenine glycosylase 2 family protein [K01247; EC 3.2.2.21]
ligA (GII36_03930): NAD-dependent DNA ligase LigA [K01972; EC 6.5.1.2]
GII36_05400: A\/G-specific adenine glycosylase [K03575; EC 3.2.2.31]
GII36_02110: DNA-3-methyladenine glycosylase [K03652; EC 3.2.2.21]
mutM (GII36_00690): bifunctional DNA-formamidopyrimidine glycosylase\/DNA-(apurinic or apyrimidinic site) lyase [K10563; EC 3.2.2.23, 4.2.99.18]
GII36_00790: uracil-DNA glycosylase [K21929; EC 3.2.2.27]
